Organism: Solanum lycopersicum
Source: MapMan bin assignment (PLAZA 5.0)

Genes assigned to this bin (1):
- Solyc08g080220.3

MapMan bin: RNA biosynthesis > DNA-dependent RNA polymerase (Pol) complexes > Pol IV catalytic components > subunit 1
Identifier: 15.1.4.1
Parent bin: RNA biosynthesis > DNA-dependent RNA polymerase (Pol) complexes > Pol IV catalytic components
